Riboflavin/FAD biosynthesis in Neisseria meningitidis MC58

Genome GCF_000008805.1 (Betaproteobacteria); 7 of 12 orthologous groups present.

- ribA, GTP cyclohydrolase II (COG0807; EC 3.5.4.25): NMB_RS06515 (WP_002220947.1, 197 aa), NMB_RS06525 (WP_002225186.1, 445 aa)
- RibD1, Diaminohydroxyphosphoribosylaminopyrimidine deaminase (COG0117; EC 3.5.4.26): NMB_RS09480 (WP_002225654.1, 369 aa)
- RibD2, 5-amino-6-(5-phosphoribosylamino)uracil reductase (COG1985; EC 1.1.1.193): NMB_RS09480 (WP_002225654.1, 369 aa)
- RibB, 3,4-dihydroxy-2-butanone 4-phosphate synthase (COG0108; EC 4.1.99.12): NMB_RS06525 (WP_002225186.1, 445 aa)
- RibE, 6,7-dimethyl-8-ribityllumazine synthase (COG0054; EC 2.5.1.78): NMB_RS03545 (WP_002222781.1, 158 aa)
- RibC, Riboflavin synthase (COG0307; EC 2.5.1.9): NMB_RS11510 (WP_002217135.1, 205 aa)
- RibF1, FAD synthase (COG0196; EC 2.7.7.2): NMB_RS09565 (WP_002244299.1, 306 aa)
Not found in this genome: gch3 (COG2429), ArfB (COG1402), RibCA (COG1731), RifK (COG1339), RibL (COG0615)
